Organism: Oryza rufipogon
Source: OrufipogonCyc enzyme list, placed on PMN pathways by enzyme name (computationally predicted pathway/genome database)

Steps:
1. ammonium + L-glutamate + ATP => H+ + L-glutamine + ADP + phosphate (EC 6.3.1.2)
   enzyme: glutamine synthetase, encoded by ORUFI10G12740, ORUFI02G33310, ORUFI04G19230, ORUFI04G29820, ORUFI03G09030, ORUFI03G33070
2. 2-oxoglutarate + L-glutamine + 2 reduced ferredoxin [iron-sulfur] cluster + 2 H+ => 2 L-glutamate + 2 oxidized ferredoxin [iron-sulfur] cluster (EC 1.4.7.1)
   enzyme: glutamate dehydrogenase (ferredoxin), encoded by ORUFI07G25960, ORUFI07G27210
3. L-glutamine + 2-oxoglutarate + NADH + H+ => 2 L-glutamate + NAD+ (EC 1.4.1.14)
   enzyme: glutamate synthase, encoded by ORUFI01G29710, ORUFI05G17540, ORUFI05G27020

Genes (11): ORUFI10G12740, ORUFI02G33310, ORUFI04G19230, ORUFI04G29820, ORUFI03G09030, ORUFI03G33070, ORUFI07G25960, ORUFI07G27210, ORUFI01G29710, ORUFI05G17540, ORUFI05G27020

The pathway described above is: superpathway of ammonia assimilation (plants)

Identifier: PWY-3282
Synonyms: GS/GOGAT pathway
Pathway class: Ammonia Assimilation
Sub-pathways: ammonia assimilation cycle II; ammonia assimilation cycle I
Evidence in the reference record: curator inference

Summary (from the reference record of this pathway):
The primary nitrogen assimilation routes in photosynthetic eukaryotes and prokaryotes are nitrogen fixation, nitrate assimilation, and ammonia assimilation. Ammonia is liberated by photorespiration, protein and amino acid metabolism, and the breakdown of nitrogen transport compounds. The rate of ammonia generation during photorespiration is about 10 times the rate of nitrate assimilation. The ammonia released from photorespiration is immediately re-assimilated via the ammonia assimilation cycle. The net result of this cycle is the conversion of one molecule of ammonia to one molecule of glutamate at the expense of one ATP molecule. The pathway includes two steps catalyzed by glutamine synthetase (GS) and glutamate synthase (also known as glutamine oxoglutarate aminotansferase or GOGAT), and thus is often referred to as the GS/GOGAT pathway. Two types of GOGAT are known in photosynthetic organisms - NADH-dependent, and ferredoxin-dependent. NADH-GOGAT is found in the nucleus of vascular plants, fungi, and diatoms. The ferredoxin-dependent enzyme is only found in Cyanobacteria and photosynthetic eukaryotes. Plants possess both enzymes. An NADPH-dependent version of GOGAT is found in non-photosynthetic bacteria and archaea (see ammonia assimilation cycle III).
